One subsystem of EMBL GEMs Thermomonospora curvata DSM 43183, a genome-scale metabolic model of Thermomonospora curvata DSM 43183: 12 reactions and 10 genes.
The model file names no subsystems; reactions are grouped by the subsystem or pathway that their identifiers have in BiGG, VMH, KEGG or MetaCyc, so a group may be only a fragment of its pathway.

- Glycolaldehyde + H2O + NAD+ -> Glycolate + 2 H+ + NADH in the cytosol. Glycolaldehyde dehydrogenase (EC 1.2.1.21), encoded by WP_041440841.1.
- ATP + 2 Amino 4 hydroxy 6 hydroxymethyl 7 8 dihydropteridine -> AMP + H+ + 2 Amino 4 hydroxy 6 hydroxymethyl 7 8 dihydropteridine diphosphate in the cytosol. 2-amino-4-hydroxy-6-hydroxymethyldihydropteridine diphosphokinase, encoded by WP_012854810.1.
- 4-Aminobenzoate + 2 Amino 4 hydroxy 6 hydroxymethyl 7 8 dihydropteridine diphosphate -> Dihydropteroate + Diphosphate in the cytosol. Dihydropteroate synthase (EC 2.5.1.15), encoded by WP_012852959.1 or WP_012854813.1.
- 5-Formyltetrahydrofolate + H+ -> H2O + 5,10-Methenyltetrahydrofolate in the cytosol. Aminomethyltransferase (EC 2.1.2.10), encoded by WP_012851281.1.
- H2O + 5,10-Methenyltetrahydrofolate <-> 10-Formyltetrahydrofolate + H+ in the cytosol. Methenyltetrahydrofolate cyclohydrolase (EC 3.5.4.9), encoded by WP_012854523.1.
- 10-Formyltetrahydrofolate + H2O -> Formate + H+ + 5,6,7,8-Tetrahydrofolate in the cytosol. Formyltetrahydrofolate deformylase (EC 3.5.1.10), encoded by WP_012854166.1.
- Glycine + NAD+ + 5,6,7,8-Tetrahydrofolate -> CO2 + 5,10-Methylenetetrahydrofolate + NADH + Ammonium in the cytosol. Glycine Cleavage System (EC 2.1.2.10), encoded by WP_012854160.1.
- 5,10-Methylenetetrahydrofolate + NADP+ <-> 5,10-Methenyltetrahydrofolate + NADPH in the cytosol. Methylenetetrahydrofolate dehydrogenase (NADP) (EC 1.5.1.5), encoded by WP_012854523.1.
- H2O + 5,10-Methenyltetrahydrofolate -> 5-Formyltetrahydrofolate + H+ in the cytosol. Tetrahydrofolate aminomethyltransferase (EC 2.1.2.10), encoded by WP_012853673.1.
- 5-Formyltetrahydrofolate + ATP -> ADP + 5,10-Methenyltetrahydrofolate + Phosphate in the cytosol. 5 formethyltetrahydrofolate cyclo ligase (EC 6.3.3.2), encoded by WP_012851281.1.
- 5,10-Methylenetetrahydrofolate + NAD+ -> 5,10-Methenyltetrahydrofolate + NADH in the cytosol. Methylenetetrahydrofolate dehydrogenase  NAD (EC 1.5.1.15), encoded by WP_012854523.1.
- 2 H+ + 5,10-Methylenetetrahydrofolate + NADPH -> 5-Methyltetrahydrofolate + NADP+ in the cytosol. 5 10 methylenetetrahydrofolatereductase  NADPH (EC 1.5.1.20), encoded by WP_041439806.1.

Subsystem: Folate Metabolism